Carbohydrate metabolism > nucleotide sugar biosynthesis > UDP-N-acetylglucosamine biosynthesis > de novo biosynthesis > glucosamine 6-phosphate N-acetyltransferase
Zostera marina, MapMan bin assignment (PLAZA 5.0)

Identifier: 3.13.9.1.2
Parent bin: Carbohydrate metabolism > nucleotide sugar biosynthesis > UDP-N-acetylglucosamine biosynthesis > de novo biosynthesis

Genes assigned to this bin (1):
- Zosma02g23380
